EMBL GEMs Thermobispora bispora DSM 43833: Glycolysis / Gluconeogenesis
Organism: Thermobispora bispora DSM 43833
20 reactions and 30 genes.
The model file names no subsystems; reactions are grouped by the subsystem or pathway that their identifiers have in BiGG, VMH, KEGG or MetaCyc, so a group may be only a fragment of its pathway.

1. Alcohol dehydrogenase (ethanol, NADP), EC 1.1.1.1, 1.1.1.184, 1.1.1.2
   Ethanol + Nicotinamide adenine dinucleotide phosphate <=> Acetaldehyde + H+ + Nicotinamide adenine dinucleotide phosphate - reduced  (cytosol)
   Genes: WP_013133462.1 or WP_041431587.1

2. Enolase, EC 4.2.1.11
   D-Glycerate 2-phosphate <=> H2O + Phosphoenolpyruvate  (cytosol)
   Genes: WP_013133359.1

3. Pyruvate kinase, EC 2.7.1.40
   ADP + H+ + Phosphoenolpyruvate => ATP + Pyruvate  (cytosol)
   Genes: WP_013131712.1 or WP_013132610.1

4. Phosphoenolpyruvate synthase, EC 2.7.9.2
   ATP + H2O + Pyruvate => AMP + 2 H+ + Phosphoenolpyruvate + Phosphate  (cytosol)
   Genes: WP_013132808.1

5. Fructose-bisphosphate aldolase, EC 4.1.2.13
   D-Fructose 1,6-bisphosphate <=> Dihydroxyacetone phosphate + Glyceraldehyde 3-phosphate  (cytosol)
   Genes: WP_013130443.1 or WP_013131452.1

6. Triose-phosphate isomerase, EC 5.3.1.1
   Dihydroxyacetone phosphate <=> Glyceraldehyde 3-phosphate  (cytosol)
   Genes: WP_013132236.1 or WP_013132237.1

7. Glyceraldehyde-3-phosphate dehydrogenase, EC 1.2.1.59
   Glyceraldehyde 3-phosphate + Nicotinamide adenine dinucleotide + Phosphate <=> 3-Phospho-D-glyceroyl phosphate + H+ + Nicotinamide adenine dinucleotide - reduced  (cytosol)
   Genes: WP_013132238.1

8. Phosphoglycerate kinase, EC 2.7.2.3
   3-Phospho-D-glycerate + ATP <=> 3-Phospho-D-glyceroyl phosphate + ADP  (cytosol)
   Genes: WP_013132237.1

9. Fructose-bisphosphatase, EC 3.1.3.11
   D-Fructose 1,6-bisphosphate + H2O => D-Fructose 6-phosphate + Phosphate  (cytosol)
   Genes: WP_013133300.1 or WP_086014830.1

10. Glucose 6 phosphate isomerase, EC 5.3.1.9
   Beta D glucose 6 phosphate <=> D-Fructose 6-phosphate  (cytosol)
   Genes: WP_013132227.1

11. Glucose-6-phosphate isomerase, EC 5.3.1.9
   D-Glucose 6-phosphate <=> D-Fructose 6-phosphate  (cytosol)
   Genes: WP_013132227.1

12. Glycine-cleavage complex, EC 1.8.1.4
   Nicotinamide adenine dinucleotide + Dihydrolipolprotein => H+ + Nicotinamide adenine dinucleotide - reduced + Lipoylprotein  (cytosol)
   Genes: WP_013130947.1 and WP_013131825.1

13. Hexokinase (D-glucose:ATP), EC 2.7.1.2
   ATP + D-Glucose => ADP + D-Glucose 6-phosphate + H+  (cytosol)
   Genes: WP_013131560.1 or WP_013132514.1 or WP_013132644.1 or WP_013133117.1

14. PEPCK re, EC 4.1.1.32
   GTP + Oxaloacetate => CO2 + GDP + Phosphoenolpyruvate  (cytosol)
   Genes: WP_013133322.1

15. Phosphoglycerate mutase, EC 5.4.2.12
   D-Glycerate 2-phosphate <=> 3-Phospho-D-glycerate  (cytosol)
   Genes: WP_013130757.1 or WP_013132048.1 or WP_013132554.1 or WP_050760391.1

16. 1,4-alpha-glucan branching enzyme (glycogen -> bglycogen), EC 2.4.1.18
   Glycogen => Branching glycogen  (cytosol)
   Genes: WP_013133093.1

17. Glycogen debranching enzyme (bglycogen -> glycogen), EC 2.4.1.18
   Branching glycogen => Glycogen  (cytosol)
   Genes: WP_013132496.1

18. Glycogen phosphorylase
   Glycogen + Phosphate => D-Glucose 1-phosphate  (cytosol)
   Genes: WP_013133089.1 or WP_013133093.1

19. Glucose-1-phosphate adenylyltransferase, EC 2.7.7.27
   ATP + D-Glucose 1-phosphate + H+ => ADPglucose + Diphosphate  (cytosol)
   Genes: WP_013132357.1

20. Glycogen synthase (ADPGlc), EC 2.4.1.21
   ADPglucose => ADP + Glycogen + H+  (cytosol)
   Genes: WP_013130426.1

Genes: WP_013133462.1, WP_041431587.1, WP_013133359.1, WP_013130443.1, WP_013131452.1, WP_013133300.1, WP_086014830.1, WP_013132227.1, WP_013132238.1, WP_013130947.1, WP_013131825.1, WP_013133093.1, WP_013133089.1, WP_013130426.1, WP_013132496.1, WP_013132357.1, WP_013131560.1, WP_013132514.1, WP_013132644.1, WP_013133117.1, WP_013133322.1, WP_013132237.1, WP_013130757.1, WP_013132048.1, WP_013132554.1, WP_050760391.1, WP_013132808.1, WP_013131712.1, WP_013132610.1, WP_013132236.1